Organism: Sellimonas intestinalis VE303-03, genome GCF_023008365.1 (Clostridia); 6 of 6 orthologous groups of one pathway present.

- RnfA, Na+-translocating ferredoxin:NAD+ oxidoreductase RNF, RnfA subunit (COG4657; EC 7.2.1.2): K5I26_RS12935 (WP_024732343.1, 191 aa)
  2 reduced [2Fe-2S]-[ferredoxin] + Na(+)(in) + NAD(+) + H(+) = 2 oxidized [2Fe-2S]-[ferredoxin] + Na(+)(out) + NADH
- RnfB, Na+-translocating ferredoxin:NAD+ oxidoreductase RNF, RnfB subunit (COG2878; EC 7.2.1.2): K5I26_RS12930 (WP_024732344.1, 261 aa)
  2 reduced [2Fe-2S]-[ferredoxin] + Na(+)(in) + NAD(+) + H(+) = 2 oxidized [2Fe-2S]-[ferredoxin] + Na(+)(out) + NADH
- RnfC, Na+-translocating ferredoxin:NAD+ oxidoreductase  RNF, RnfC subunit (COG4656; EC 7.2.1.2): K5I26_RS00385 (WP_024731845.1, 442 aa), K5I26_RS12955 (WP_024732339.1, 439 aa)
  2 reduced [2Fe-2S]-[ferredoxin] + Na(+)(in) + NAD(+) + H(+) = 2 oxidized [2Fe-2S]-[ferredoxin] + Na(+)(out) + NADH
- RnfD, Na+-translocating ferredoxin:NAD+ oxidoreductase  RNF, RnfD subunit (COG4658; EC 7.2.1.2): K5I26_RS12950 (WP_024732340.1, 313 aa)
  2 reduced [2Fe-2S]-[ferredoxin] + Na(+)(in) + NAD(+) + H(+) = 2 oxidized [2Fe-2S]-[ferredoxin] + Na(+)(out) + NADH
- RnfE, Na+-translocating ferredoxin:NAD+ oxidoreductase  RNF, RnfE subunit (COG4660; EC 7.2.1.2): K5I26_RS12940 (WP_024732342.1, 233 aa)
  2 reduced [2Fe-2S]-[ferredoxin] + Na(+)(in) + NAD(+) + H(+) = 2 oxidized [2Fe-2S]-[ferredoxin] + Na(+)(out) + NADH
- RnfG, Na+-translocating ferredoxin:NAD+ oxidoreductase RNF, RnfG subunit (COG4659; EC 7.2.1.2): K5I26_RS12945 (WP_024732341.1, 202 aa)
  2 reduced [2Fe-2S]-[ferredoxin] + Na(+)(in) + NAD(+) + H(+) = 2 oxidized [2Fe-2S]-[ferredoxin] + Na(+)(out) + NADH

Pathway or system: Na+-translocating Fd:NADH oxidoreductase.
